Amino acid metabolism > biosynthesis > aspartate family > aspartate-derived amino acids > methionine > transsulfuration pathway
Secale cereale, MapMan bin assignment (PLAZA 5.0)

Identifier: 4.1.2.2.6.1
Parent bin: Amino acid metabolism > biosynthesis > aspartate family > aspartate-derived amino acids > methionine
Child terms with annotated genes: Amino acid metabolism > biosynthesis > aspartate family > aspartate-derived amino acids > methionine > transsulfuration pathway > cystathionine gamma-synthase (4); Amino acid metabolism > biosynthesis > aspartate family > aspartate-derived amino acids > methionine > transsulfuration pathway > cystathionine beta-lyase (2)

Amino acid metabolism > biosynthesis > aspartate family > aspartate-derived amino acids > methionine > transsulfuration pathway > cystathionine gamma-synthase (4):
- GWHGASIY019936
- GWHGASIY005969
- GWHGASIY005968
- GWHGASIY043252

Amino acid metabolism > biosynthesis > aspartate family > aspartate-derived amino acids > methionine > transsulfuration pathway > cystathionine beta-lyase (2):
- GWHGASIY002661
- GWHGASIY043602
